L-homoserine biosynthesis

Organism: Thellungiella parvula
Source: TparvulaCyc enzyme list, placed on PMN pathways by enzyme name (computationally predicted pathway/genome database)

Identifier: HOMOSERSYN-PWY
Pathway class: Other Amino Acid Biosynthesis
Part of: superpathway of L-threonine biosynthesis; superpathway of L-isoleucine biosynthesis I; superpathway of L-lysine, L-threonine and L-methionine biosynthesis II
Linked pathways: L-homoserine -> L-methionine biosynthesis I -> L-threonine biosynthesis; L-homoserine -> L-threonine biosynthesis -> L-methionine biosynthesis I; L-aspartate -> L-aspartate biosynthesis
Evidence in the reference record: experimental

Summary (from the reference record of this pathway):
General Background: The amino-acid L-aspartate is central to the synthesis of several other amino-acids (see superpathway of lysine, threonine and methionine biosynthesis II), amongst those are L-threonine and L-methionine. Both of these compounds are synthesized from L-homoserine via O-phospho-L-homoserine. The pathway presented here shows the conversion of L-aspartate into O-phospho-L-homoserine. Although this pathway is composed of three catalytic steps, in bacteria and plant, the first (EC 2.7.2.4) and third (EC 1.1.1.3) of these steps are catalyzed by a multifunctional enzyme [PMID 16216875].

Reaction steps:
1. L-aspartate + ATP => L-aspartyl-4-phosphate + ADP (EC 2.7.2.4; ASPARTATEKIN-RXN)
   enzyme: aspartate kinase, encoded by TP6G29940, TP6G30710, TP7G18310, TP1G27040, TP3G00100
2. L-aspartyl-4-phosphate + NADPH + H+ <=> L-aspartate 4-semialdehyde + phosphate + NADP+ (EC 1.2.1.11; ASPARTATE-SEMIALDEHYDE-DEHYDROGENASE-RXN)
   enzyme: aspartate-semialdehyde dehydrogenase, encoded by TP1G13250
3. L-aspartate 4-semialdehyde + NAD(P)H + H+ => L-homoserine + NAD(P)+ (EC 1.1.1.3; HOMOSERDEHYDROG-RXN)
   enzyme: homoserine dehydrogenase, encoded by TP6G23480, TP7G18310, TP1G27040

Genes (7): TP6G29940, TP6G30710, TP7G18310, TP1G27040, TP3G00100, TP1G13250, TP6G23480
